L-proline biosynthesis in Citrobacter rodentium ICC168

Class: Amino-acid biosynthesis. Proteins placed by automatic annotation (unreviewed entries).

Sub-pathway: L-glutamate 5-semialdehyde from L-glutamate
Step 1 of 2: glutamate 5-kinase (EC 2.7.2.11). Genes: proB (ROD_03371, D2TJZ1)
  L-glutamate + ATP = L-glutamyl 5-phosphate + ADP [RHEA:14877]
Step 2 of 2: glutamate-5-semialdehyde dehydrogenase (EC 1.2.1.41). Genes: proA (ROD_03381, D2TJZ2)
  L-glutamate 5-semialdehyde + phosphate + NADP(+) = L-glutamyl 5-phosphate + NADPH + H(+) [RHEA:19541]

Sub-pathway: L-proline from L-glutamate 5-semialdehyde
Step 1 of 1: pyrroline-5-carboxylate reductase (EC 1.5.1.2). Genes: proC (ROD_04301, D2TKX0)
  L-proline + NAD(+) = (S)-1-pyrroline-5-carboxylate + NADH + 2 H(+) [RHEA:14105]
  L-proline + NADP(+) = (S)-1-pyrroline-5-carboxylate + NADPH + 2 H(+) [RHEA:14109]
